# Cell cycle organisation > organelle division > plastid division > regulatory protein (GC1/SulA)

Organism: Quercus lobata
Source: MapMan bin assignment (PLAZA 5.0)

Genes assigned to this bin (1):
- SULA (NAD(P)-binding Rossmann-fold superfamily protein)

Identifier: 13.6.1.5
Parent bin: Cell cycle organisation > organelle division > plastid division
